IMP biosynthesis via salvage pathway in Frigidibacter mobilis

Class: Purine metabolism. Proteins placed by automatic annotation (unreviewed entries).

Sub-pathway: IMP from hypoxanthine
Step 1 of 1: hypoxanthine phosphoribosyltransferase (EC 2.4.2.8). Genes: AKL17_2521 (A0A159Z5U5)
  GMP + diphosphate = guanine + 5-phospho-alpha-D-ribose 1-diphosphate [RHEA:25424]
  IMP + diphosphate = hypoxanthine + 5-phospho-alpha-D-ribose 1-diphosphate [RHEA:17973]
